XMP biosynthesis via de novo pathway in Planococcus halocryophilus

Class: Purine metabolism. Proteins placed by automatic annotation (unreviewed entries).

Sub-pathway: XMP from IMP
Step 1 of 1: IMP dehydrogenase (EC 1.1.1.205). Genes: guaB (BBI08_12545, A0A1C7DTJ1)
  IMP + NAD(+) + H2O = XMP + NADH + H(+) [RHEA:11708]
